Cysteine Metabolism in Pannonibacter phragmitetus 31801
Subsystem of EMBL GEMs Pannonibacter phragmitetus 31801, a genome-scale metabolic model of Pannonibacter phragmitetus 31801. It holds 12 reactions and 23 genes.
The model file names no subsystems; reactions are grouped by the subsystem or pathway that their identifiers have in BiGG, VMH, KEGG or MetaCyc, so a group may be only a fragment of its pathway.

- Cys-Gly + H2O → L-Cysteine + Glycine in the cytosol. Alanyl aminopeptidase (cys-gly) (EC 3.4.13.18), encoded by WP_058899845.1 or WP_058900338.1 or WP_058900534.1.
- O-Acetyl-L-serine + Reduced thioredoxin + Thiosulfate ⇌ Acetate + L-Cysteine + H+ + Sulfite + Oxidized thioredoxin in the cytosol. Cysteine synthase  Thiosulfate (EC 2.5.1.47, 2.5.1.49, 4.2.99.8), no gene assigned.
- L-Cysteine + H2O → Hydrogen sulfide + Ammonium + Pyruvate in the cytosol. Cysteine Desulfhydrase (EC 4.4.1.8), encoded by WP_058900077.1 or WP_058900200.1.
- O-Acetyl-L-serine + Hydrogen sulfide → Acetate + L-Cysteine + H+ in the cytosol. Cysteine synthase (EC 2.5.1.65), encoded by WP_058898206.1 or WP_058900072.1 or WP_058900209.1.
- 5 H+ + 3 NADPH + Sulfite → 3 H2O + Hydrogen sulfide + 3 NADP+ in the cytosol. Sulfite reductase  NADPH2 (EC 1.8.1.2), encoded by WP_082676163.1.
- ATP + GTP + H2O + Sulfate → Adenosine 5'-phosphosulfate + GDP + Phosphate + Diphosphate in the cytosol. Sulfate adenyltransferase (EC 2.7.7.4), encoded by WP_058900184.1 or (WP_050470986.1 and WP_050471400.1).
- Adenosine 5'-phosphosulfate + ATP → ADP + H+ + 3'-Phosphoadenylyl sulfate in the cytosol. Adenylyl-sulfate kinase (EC 2.7.1.25), encoded by WP_058900432.1.
- 3'-Phosphoadenylyl sulfate + Reduced thioredoxin → 2 H+ + Adenosine 3',5'-bisphosphate + Sulfite + Oxidized thioredoxin in the cytosol. Phosphoadenylyl-sulfate reductase (thioredoxin) (EC 1.8.4.8), encoded by WP_050473364.1 or WP_058897922.1.
- H2O + Adenosine 3',5'-bisphosphate → AMP + Phosphate in the cytosol. 3',5'-bisphosphate nucleotidase (EC 3.1.3.7), encoded by WP_050471987.1 or WP_058899853.1 or WP_082676098.1.
- Glutaredoxin (reduced) + 3'-Phosphoadenylyl sulfate → Glutaredoxin (oxidized) + 2 H+ + Adenosine 3',5'-bisphosphate + Sulfite in the cytosol. Phosphoadenylyl-sulfate reductase (glutaredoxin) (EC 1.8.4.8), encoded by WP_019964614.1 or WP_082206150.1.
- Acetyl-CoA + L-Serine ⇌ O-Acetyl-L-serine + CoA in the cytosol. Serine O-acetyltransferase (EC 2.3.1.30), encoded by WP_050472756.1 or WP_058899865.1.
- O-Acetyl-L-serine + Thiosulfate → Acetate + S-Sulfo-L-cysteine in the cytosol. O-acetyl-L-serine sulfhydrylase (EC 2.5.1.47), encoded by WP_050472502.1.

Genes: WP_058900432.1, WP_058899845.1, WP_058900338.1, WP_058900534.1, WP_050471987.1, WP_058899853.1, WP_082676098.1, WP_058900077.1, WP_058900200.1, WP_058898206.1, WP_058900072.1, WP_058900209.1, WP_050473364.1, WP_058897922.1, WP_019964614.1, WP_082206150.1, WP_058900184.1, WP_050470986.1, WP_050471400.1, WP_050472756.1, WP_058899865.1, WP_050472502.1, WP_082676163.1